A KEGG organism pathway
Organism: Xanthomonas hortorum pv. gardneri (Prokaryotes > Bacteria > other Gammaproteobacteria > Xanthomonas)
The steps and any description are KEGG's general ones. This genome's genes are matched to them by orthology.

Reactions:
  5-Oxopentanoate <=> Glutarate. 5-Oxopentanoate + NAD+ + H2O <=> Glutarate + NADH + H+ (R02401, EC 1.2.1.20). Catalysed by succinate-semialdehyde dehydrogenase / glutarate-semialdehyde dehydrogenase: BI317_10640.
  Glutaryl-CoA => Crotonoyl-CoA. Glutaryl-CoA + Electron-transferring flavoprotein <=> Crotonoyl-CoA + Reduced electron-transferring flavoprotein + CO2 (R02488, EC 1.3.8.6). Catalysed by glutaryl-CoA dehydrogenase: BI317_08625.
  Crotonoyl-CoA => (S)-3-Hydroxybutanoyl-CoA. (S)-3-Hydroxybutanoyl-CoA <=> Crotonoyl-CoA + H2O (R03026, EC 4.2.1.17). Catalysed by 3-hydroxyacyl-CoA dehydrogenase / enoyl-CoA hydratase / 3-hydroxybutyryl-CoA epimerase: BI317_07730.
  (S)-3-Hydroxybutanoyl-CoA <=> Acetoacetyl-CoA. (S)-3-Hydroxybutanoyl-CoA + NAD+ <=> Acetoacetyl-CoA + NADH + H+ (R01975, EC 1.1.1.35). Catalysed by 3-hydroxyacyl-CoA dehydrogenase / enoyl-CoA hydratase / 3-hydroxybutyryl-CoA epimerase: BI317_07730.
  Acetoacetyl-CoA => Acetyl-CoA. 2 Acetyl-CoA <=> CoA + Acetoacetyl-CoA (R00238, EC 2.3.1.9). Catalysed by acetyl-CoA C-acetyltransferase: BI317_07895, BI317_23720.
  L-2-Aminoadipate 6-semialdehyde <=> L-2-Aminoadipate (R13037). Catalysed by L-aminoadipate-semialdehyde dehydrogenase: BI317_14025.
  2-Oxoadipate => (R)-2-Hydroxyglutarate. 2-Oxoadipate + Oxygen <=> (R)-2-Hydroxyglutarate + CO2 (R13011, EC 1.13.11.93). Catalysed by 2-oxoadipate dioxygenase/decarboxylase: BI317_03210.
  [Dihydrolipoyllysine-residue succinyltransferase] S-glutaryldihydrolipoyllysine => Glutaryl-CoA. Glutaryl-CoA + Enzyme N6-(dihydrolipoyl)lysine <=> CoA + [Dihydrolipoyllysine-residue succinyltransferase] S-glutaryldihydrolipoyllysine (R02571, EC 2.3.1.61). Catalysed by 2-oxoglutarate dehydrogenase E2 component (dihydrolipoamide succinyltransferase): BI317_15565.
  Enzyme N6-(dihydrolipoyl)lysine => Enzyme N6-(lipoyl)lysine. Enzyme N6-(dihydrolipoyl)lysine + NAD+ <=> Enzyme N6-(lipoyl)lysine + NADH + H+ (R07618, EC 1.8.1.4). Catalysed by dihydrolipoyl dehydrogenase: BI317_03780, BI317_15570.
  4-Trimethylammoniobutanal => 4-Trimethylammoniobutanoate. 4-Trimethylammoniobutanal + NAD+ + H2O <=> 4-Trimethylammoniobutanoate + NADH + H+ (R03283, EC 1.2.1.3). Catalysed by aldehyde dehydrogenase (NAD+): BI317_05230.

This pathway is Lysine degradation - Xanthomonas hortorum pv. gardneri.
KEGG pathway xga00310
Class: Metabolism > Amino acid metabolism
